# Methane metabolism - Aspergillus oryzae
KEGG pathway aor00680
Organism: Aspergillus oryzae (Eukaryotes > Fungi > Ascomycetes > Eurotiomycetes)
The steps and any description are KEGG's general ones. This genome's genes are matched to them by orthology.
Class: Metabolism > Energy metabolism

Methane is metabolized principally by methanotrophs and methanogens in the global carbon cycle. Methanotrophs consume methane as the only source of carbon, while methanogens produce methane as a metabolic byproduct. Methylotrophs, which are microorganisms that can obtain energy for growth by oxidizing one-carbon compounds, such as methanol and methane, are situated between methanotrophs and methanogens. Methanogens can obtain energy for growth by converting a limited number of substrates to methane under anaerobic conditions. Three types of methanogenic pathways are known: CO2 to methane, methanol to methane, and acetate to methane. Methanogens use 2-mercaptoethanesulfonate (CoM; coenzyme M) as the terminal methyl carrier in methanogenesis and have four enzymes for CoM biosynthesis. Coenzyme B-Coenzyme M heterodisulfide reductase (Hdr), requiring for the final reaction steps of methanogenic pathway, is divided into two types: cytoplasmic HdrABC in most methanogens and membrane-bound HdrED in Methanosarcina species. In methanotrophs and methyltrophs methane is oxidized to form formaldehyde, which is at the diverging point for further oxidation to CO2 for energy source and assimilation for biosynthesis. There are three pathways that convert formaldehyde to C2 or C3 compounds: serine pathway, ribulose monophosphate pathway, and xylulose monophosphate pathway. The first two pathways are found in prokaryotes and the third is found in yeast. As a special case of methylotrophs, various amines can be used as carbon sources in trimethylamine metabolism.

Formaldehyde assimilation, xylulose monophosphate pathway (module M00344, complete in this genome):
1. Formaldehyde => Glycerone. D-Xylulose 5-phosphate + Formaldehyde <=> D-Glyceraldehyde 3-phosphate + Glycerone (R01440, EC 2.2.1.3). Catalysed by dihydroxyacetone synthase: unnamed protein product (AO090001000322), unnamed protein product (AO090023000345).
2. Glycerone => Glycerone phosphate. ATP + Glycerone <=> ADP + Glycerone phosphate (R01011, EC 2.7.1.29). Catalysed by triose/dihydroxyacetone kinase / FAD-AMP lyase (cyclizing): unnamed protein product (AO090120000396).
3. Glycerone phosphate <=> D-Fructose 1,6-bisphosphate. D-Fructose 1,6-bisphosphate <=> Glycerone phosphate + D-Glyceraldehyde 3-phosphate (R01068, EC 4.1.2.13). Catalysed by fructose-bisphosphate aldolase, class II: unnamed protein product (AO090001000120), unnamed protein product (AO090003000725), unnamed protein product (AO090009000065), unnamed protein product (AO090009000324), unnamed protein product (AO090010000514), unnamed protein product (AO090701000462).
4. D-Fructose 1,6-bisphosphate => D-Fructose 6-phosphate. D-Fructose 1,6-bisphosphate + H2O <=> D-Fructose 6-phosphate + Orthophosphate (R00762, EC 3.1.3.11). Catalysed by fructose-1,6-bisphosphatase I: unnamed protein product (AO090003001089).

Serine biosynthesis, glycerate-3P => serine (module M00020, complete in this genome):
1. 3-Phospho-D-glycerate => 3-Phosphonooxypyruvate. 3-Phospho-D-glycerate + NAD+ <=> 3-Phosphonooxypyruvate + NADH + H+ (R01513, EC 1.1.1.95). Catalysed by D-3-phosphoglycerate dehydrogenase / 2-oxoglutarate reductase: unnamed protein product (AO090009000711).
2. 3-Phosphonooxypyruvate => O-Phospho-L-serine. O-Phospho-L-serine + 2-Oxoglutarate <=> 3-Phosphonooxypyruvate + L-Glutamate (R04173, EC 2.6.1.52). Catalysed by phosphoserine aminotransferase: unnamed protein product (AO090023000099).
3. O-Phospho-L-serine => L-Serine. O-Phospho-L-serine + H2O <=> L-Serine + Orthophosphate (R00582, EC 3.1.3.3). Catalysed by phosphoserine phosphatase: unnamed protein product (AO090020000345).

Further reactions:
  Glycine => L-Serine. 5,10-Methylenetetrahydrofolate + Glycine + H2O <=> Tetrahydrofolate + L-Serine (R00945, EC 2.1.2.1). Catalysed by glycine hydroxymethyltransferase: unnamed protein product (AO090005001302), unnamed protein product (AO090011000915).
  L-Serine => Hydroxypyruvate. L-Serine + Glyoxylate <=> Hydroxypyruvate + Glycine (R00588, EC 2.6.1.45). Catalysed by alanine-glyoxylate transaminase / serine-glyoxylate transaminase / serine-pyruvate transaminase: unnamed protein product (AO090012000926).
  2-Phospho-D-glycerate <=> Phosphoenolpyruvate. 2-Phospho-D-glycerate <=> Phosphoenolpyruvate + H2O (R00658, EC 4.2.1.11). Catalysed by enolase 1/2/3: unnamed protein product (AO090003000055).
  Acetate <=> Acetyl phosphate. ATP + Acetate <=> ADP + Acetyl phosphate (R00315, EC 2.7.2.1). Catalysed by acetate kinase: unnamed protein product (AO090003000624).
  Acetate <=> Acetyl-CoA. ATP + Acetate + CoA <=> AMP + Diphosphate + Acetyl-CoA (R00235, EC 6.2.1.1). Catalysed by acetyl-CoA synthetase: AO090003001112.
  D-Fructose 6-phosphate => D-Fructose 1,6-bisphosphate. ATP + D-Fructose 6-phosphate <=> ADP + D-Fructose 1,6-bisphosphate (R00756, EC 2.7.1.11). Catalysed by 6-phosphofructokinase 1: unnamed protein product (AO090003001390), unnamed protein product (AO090010000444).
  L-Serine => 5,10-Methylenetetrahydromethanopterin. L-Serine + 5,6,7,8-Tetrahydromethanopterin <=> 5,10-Methylenetetrahydromethanopterin + Glycine + H2O (R09099, EC 2.1.2.1). Catalysed by glycine hydroxymethyltransferase: unnamed protein product.
  2-Phospho-D-glycerate <=> 3-Phospho-D-glycerate (R01518, EC 5.4.2.12). Catalysed by 2,3-bisphosphoglycerate-independent phosphoglycerate mutase: unnamed protein product (AO090005001300).
  Formate => CO2. Formate + NAD+ <=> H+ + CO2 + NADH (R00519, EC 1.17.1.9). Catalysed by formate dehydrogenase: unnamed protein product (AO090010000579), unnamed protein product (AO090701000046).
  S-(Hydroxymethyl)glutathione => S-Formylglutathione. S-(Hydroxymethyl)glutathione + NAD+ <=> S-Formylglutathione + NADH + H+ (R06983, EC 1.1.1.284). Catalysed by S-(hydroxymethyl)glutathione dehydrogenase / alcohol dehydrogenase: unnamed protein product (AO090308000002), unnamed protein product (AO090701000373), unnamed protein product (AO090701000508).
  S-Formylglutathione => Formate. S-Formylglutathione + H2O <=> Formate + Glutathione (R00527, EC 3.1.2.12). Catalysed by S-formylglutathione hydrolase: unnamed protein product (AO090005000277).
  Methanol => Formaldehyde. Methanol + Oxygen <=> Formaldehyde + Hydrogen peroxide (R00608, EC 1.1.3.13). Catalysed by alcohol oxidase: unnamed protein product (AO090001000447), unnamed protein product (AO090003000309).

Compounds on the reference map, across all species:
CO2; Pyruvate; Acetyl-CoA; Acetate; Oxaloacetate; Glycine; Glyoxylate; Formate; L-Serine; Formaldehyde; Phosphoenolpyruvate; L-Tyrosine; D-Fructose 6-phosphate; Tetrahydrofolate; Glycerone phosphate; D-Glyceraldehyde 3-phosphate; Methanol; 5,10-Methylenetetrahydrofolate; (S)-Malate; Hydroxypyruvate; Glycerone; 3-Phospho-D-glycerate; D-Ribulose 5-phosphate; Methylamine; Acetyl phosphate; D-Xylulose 5-phosphate; CO; D-Glycerate; 2-Oxoadipate; D-Fructose 1,6-bisphosphate; Tyramine; Dimethylamine; Trimethylamine; Sulfoacetaldehyde; 2-Phospho-D-glycerate; Methanofuran; Coenzyme F420; Formylmethanofuran; O-Phospho-L-serine; S-Formylglutathione; N-Methyl-L-glutamate; Reduced coenzyme F420; Trimethylamine N-oxide; 5,6,7,8-Tetrahydromethanopterin; 5-Formyl-5,6,7,8-tetrahydromethanopterin; Methane; 3-Phosphonooxypyruvate; Coenzyme M; 2-(Methylthio)ethanesulfonate; 5,10-Methenyltetrahydromethanopterin; L-Malyl-CoA; 5,10-Methylenetetrahydromethanopterin; 5-Methyl-5,6,7,8-tetrahydromethanopterin; Coenzyme B; 5-Amino-6-(1-D-ribitylamino)uracil; Coenzyme M 7-mercaptoheptanoylthreonine-phosphate heterodisulfide; 3-Sulfopyruvate; D-arabino-Hex-3-ulose 6-phosphate; (2R)-O-Phospho-3-sulfolactate; (2R)-3-Sulfolactate; S-(Hydroxymethyl)glutathione; (R)-(Homo)2-citrate; 2-Oxopimelate; 2-Oxosuberate; 7-Oxoheptanoic acid; 7-Mercaptoheptanoic acid; 7-Mercaptoheptanoylthreonine; (-)-threo-Iso(homo)2-citrate; (R)-(Homo)3-citrate; (-)-threo-Iso(homo)3-citrate; 5-Methyl-H4SPT; Tetrahydrosarcinapterin; Coenzyme F420-3; Coenzyme F420-1; Coenzyme F420-0; 7,8-Didemethyl-8-hydroxy-5-deazariboflavin; (2S)-Lactyl-2-diphospho-5'-guanosine; (2S)-2-Phospholactate; cis-(Homo)2-aconitate; cis-(Homo)3-aconitate; gamma-Glutamyltyramine; (5-Formylfuran-3-yl)methyl phosphate; [5-(Aminomethyl)furan-3-yl]methyl phosphate; [5-(Aminomethyl)furan-3-yl]methyl diphosphate; (4-{4-[2-(gamma-L-Glutamylamino)ethyl]phenoxymethyl}furan-2-yl)methanamine; 5-Amino-5-(4-hydroxybenzyl)-6-(D-ribitylimino)-5,6-dihydrouracil; Dehydro coenzyme F420-0; Enolpyruvoyl-2-diphospho-5'-guanosine

Modules complete in this genome:
  Serine biosynthesis, glycerate-3P => serine (M00020)
  Formaldehyde assimilation, xylulose monophosphate pathway (M00344)

Related pathways:
  Glycolysis / Gluconeogenesis; Pentose phosphate pathway; Glycine, serine and threonine metabolism; Lysine biosynthesis; Glyoxylate and dicarboxylate metabolism; Riboflavin metabolism; Folate biosynthesis; Nitrogen metabolism; Sulfur metabolism
